UDP-N-acetyl-alpha-D-glucosamine biosynthesis in Melampsora larici-populina 98AG31

Class: Nucleotide-sugar biosynthesis. Proteins placed by automatic annotation (unreviewed entries).

Sub-pathway: N-acetyl-alpha-D-glucosamine 1-phosphate from alpha-D-glucosamine 6-phosphate (route I)
Step 1 of 2: glucosamine-phosphate N-acetyltransferase (EC 2.3.1.4). Genes: MELLADRAFT_67424 (F4S337)
  D-glucosamine 6-phosphate + acetyl-CoA = N-acetyl-D-glucosamine 6-phosphate + CoA + H(+) [RHEA:10292]
Step 2 of 2: phosphoacetylglucosamine mutase (EC 5.4.2.3). Genes: MELLADRAFT_116324 (F4RK03)
  N-acetyl-alpha-D-glucosamine 1-phosphate = N-acetyl-D-glucosamine 6-phosphate [RHEA:23804]

Sub-pathway: alpha-D-glucosamine 6-phosphate from D-fructose 6-phosphate
Step 1 of 1: glutamine--fructose-6-phosphate transaminase (isomerizing) (EC 2.6.1.16). Genes: MELLADRAFT_70720 (F4R5Y4)
  D-fructose 6-phosphate + L-glutamine = D-glucosamine 6-phosphate + L-glutamate [RHEA:13237]

Not placed at a step:
Other members. Genes: MELLADRAFT_108564 (F4RTH8)
